A KEGG organism pathway
Organism: Huiozyma naganishii (Eukaryotes > Fungi > Ascomycetes > Saccharomycetes)
Derived from the reference map by orthology, which does not show that the pathway is active here.

## Reactions
  Nicotinate D-ribonucleotide <=> Deamino-NAD+. ATP + Nicotinate D-ribonucleotide <=> Diphosphate + Deamino-NAD+ (R03005, EC 2.7.7.1, 2.7.7.18). Catalysed by nicotinamide mononucleotide adenylyltransferase: KNAG0B05450 (KNAG_0B05450); nicotinamide-nucleotide adenylyltransferase: KNAG0C00350 (KNAG_0C00350).
  Deamino-NAD+ => NAD+. ATP + Deamino-NAD+ + L-Glutamine + H2O <=> AMP + Diphosphate + NAD+ + L-Glutamate (R00257, EC 6.3.5.1). Catalysed by NAD+ synthase (glutamine-hydrolysing): KNAG0B04560 (KNAG_0B04560).
  Succinate semialdehyde => Succinate. Succinate semialdehyde + NAD+ + H2O <=> Succinate + NADH + H+ (R00713, EC 1.2.1.16). Catalysed by succinate-semialdehyde dehydrogenase / glutarate-semialdehyde dehydrogenase: KNAG0J01080 (KNAG_0J01080).
  Succinate semialdehyde => Succinate. Succinate semialdehyde + NADP+ + H2O <=> Succinate + NADPH + H+ (R00714, EC 1.2.1.16, 1.2.1.79). Catalysed by succinate-semialdehyde dehydrogenase / glutarate-semialdehyde dehydrogenase: KNAG0J01080.
  Nicotinate D-ribonucleotide <=> Nicotinate. Nicotinate D-ribonucleotide + Diphosphate + ADP + Orthophosphate <=> Nicotinate + 5-Phospho-alpha-D-ribose 1-diphosphate + ATP + H2O + H+ (R01724, EC 6.3.4.21). Catalysed by nicotinate phosphoribosyltransferase: KNAG0J01430 (KNAG_0J01430).
  Nicotinate D-ribonucleotide => Nicotinate D-ribonucleoside. Nicotinate D-ribonucleotide + H2O <=> Nicotinate D-ribonucleoside + Orthophosphate (R03346, EC 3.1.3.-). Catalysed by IMP and pyridine-specific 5'-nucleotidase: KNAG0B03860 (KNAG_0B03860); pyrimidine and pyridine-specific 5'-nucleotidase: KNAG0B00450 (KNAG_0B00450), KNAG0D02810 (KNAG_0D02810).
  Nicotinate D-ribonucleoside <=> Nicotinate. Nicotinate D-ribonucleoside + Orthophosphate <=> Nicotinate + alpha-D-Ribose 1-phosphate + H+ (R02295, EC 2.4.2.1). Catalysed by purine-nucleoside phosphorylase: KNAG0B02680 (KNAG_0B02680).
  Nicotinate D-ribonucleoside => Nicotinate D-ribonucleotide. Nicotinate D-ribonucleotide + ADP <=> Nicotinate D-ribonucleoside + ATP (R03347, EC 2.7.1.173). Catalysed by nicotinamide/nicotinate riboside kinase: KNAG0I02220 (KNAG_0I02220).
  Nicotinate D-ribonucleoside => Nicotinate. Nicotinate D-ribonucleoside + H2O <=> Nicotinate + D-Ribose (R10046, EC 3.2.2.3). Catalysed by uridine nucleosidase: KNAG0C04540 (KNAG_0C04540).
  Deamino-NAD+ => Nicotinate D-ribonucleotide. Deamino-NAD+ + H2O <=> AMP + Nicotinate D-ribonucleotide (R03004, EC 3.6.1.22). Catalysed by NAD+ diphosphatase: KNAG0F01970 (KNAG_0F01970).
  Nicotinamide => Nicotinate. Nicotinamide + H2O <=> Nicotinate + Ammonia (R01268, EC 3.5.1.19). Catalysed by nicotinamidase: KNAG0D03760 (KNAG_0D03760).
  NAD+ => Nicotinamide D-ribonucleotide. NAD+ + H2O <=> AMP + Nicotinamide D-ribonucleotide (R00103, EC 3.6.1.22). Catalysed by NAD+ diphosphatase: KNAG0F01970.
  Nicotinamide D-ribonucleotide <=> NAD+. ATP + Nicotinamide D-ribonucleotide <=> Diphosphate + NAD+ (R00137, EC 2.7.7.1, 2.7.7.18). Catalysed by nicotinamide mononucleotide adenylyltransferase: KNAG0B05450; nicotinamide-nucleotide adenylyltransferase: KNAG0C00350.
  NAD+ => NADP+. ATP + NAD+ <=> ADP + NADP+ (R00104, EC 2.7.1.23). Catalysed by NAD+ kinase: KNAG0G00470 (KNAG_0G00470), KNAG0I00280 (KNAG_0I00280).
  NAD+ => Nicotinamide. NAD+ + Histone N6-acetyl-L-lysine + H2O <=> Nicotinamide + Histone-L-lysine + O-Acetyl-ADP-ribose + H+ (R10633, EC 2.3.1.286). Catalysed by NAD-dependent protein deacetylase SIR2: KNAG0A04690 (KNAG_0A04690), KNAG0B03220 (KNAG_0B03220), KNAG0D02670 (KNAG_0D02670), KNAG0K01070 (KNAG_0K01070), KNAG0K01800 (KNAG_0K01800).
  NAD+ => Nicotinamide. NAD+ + Protein N6-acetyl-L-lysine + H2O <=> Nicotinamide + Protein lysine + O-Acetyl-ADP-ribose + H+ (R10634, EC 2.3.1.286). Catalysed by NAD-dependent protein deacetylase SIR2: KNAG0A04690, KNAG0B03220, KNAG0D02670, KNAG0K01070, KNAG0K01800.
  Nicotinamide D-ribonucleotide => Nicotinamide-beta-riboside. Nicotinamide D-ribonucleotide + H2O <=> Nicotinamide-beta-riboside + Orthophosphate (R02323, EC 3.1.3.-). Catalysed by IMP and pyridine-specific 5'-nucleotidase: KNAG0B03860; pyrimidine and pyridine-specific 5'-nucleotidase: KNAG0B00450, KNAG0D02810.
  Nicotinamide-beta-riboside => Nicotinamide. Nicotinamide-beta-riboside + H2O <=> Nicotinamide + D-Ribose (R01273, EC 3.2.2.3). Catalysed by uridine nucleosidase: KNAG0C04540.
  Nicotinamide-beta-riboside <=> Nicotinamide. Nicotinamide-beta-riboside + Orthophosphate <=> Nicotinamide + alpha-D-Ribose 1-phosphate (R02294, EC 2.4.2.1). Catalysed by purine-nucleoside phosphorylase: KNAG0B02680.
  Nicotinamide-beta-riboside => Nicotinamide D-ribonucleotide. ATP + Nicotinamide-beta-riboside <=> ADP + Nicotinamide D-ribonucleotide (R02324, EC 2.7.1.22). Catalysed by nicotinamide/nicotinate riboside kinase: KNAG0I02220.

Name of this pathway: Nicotinate and nicotinamide metabolism - Huiozyma naganishii
KEGG pathway kng00760
Class: Metabolism > Metabolism of cofactors and vitamins
